16bestgem Heterosigma akashiwo: superpathway of fermentation (Chlamydomonas reinhardtii)
Organism: Heterosigma akashiwo
3 reactions and 23 genes.

1. Ethanol:NAD+ oxidoreductase
   ethanol + NAD+ ⇌ acetaldehyde + NADH + H+  (cytosol)
   Genes: (H_akashiwo_Contig16_24_1) or (H_akashiwo_Contig263_11_1) or (H_akashiwo_Contig1781_5_4) or (H_akashiwo_Contig186_8_1 and H_akashiwo_Contig658_4_1) or (H_akashiwo_Contig658_4_1) or (H_akashiwo_Contig1446_7_1 and H_akashiwo_Contig1060_2_1 and H_akashiwo_Contig694_7_1) or (H_akashiwo_Contig6_54_1 and H_akashiwo_Contig5_181_1) or (H_akashiwo_Contig2_104_1) or (H_akashiwo_Contig408_8_1 and H_akashiwo_Contig1352_1_2 and H_akashiwo_Contig408_7_1) or (H_akashiwo_Contig1345_4_1)

2. (R)-Lactate:NAD+ oxidoreductase
   (R)-lactate + NAD+ ⇌ pyruvate + NADH + H+  (cytosol)
   Genes: (H_akashiwo_Contig2210_1_1) or (H_akashiwo_Contig12_26_1 and H_akashiwo_Contig12_25_1) or (H_akashiwo_Contig265_17_1) or (H_akashiwo_Contig64_32_1) or (H_akashiwo_Contig82_34_1) or (H_akashiwo_Contig12_25_1)

3. Acetyl-CoA:orthophosphate acetyltransferase
   phosphate + acetyl-CoA ⇌ acetyl phosphate + CoA  (cytosol)
   Genes: (H_akashiwo_Contig533_7_1) or (H_akashiwo_Contig43_29_1)